Cellular respiration > oxidative phosphorylation > cytochrome c reductase complex
Erigeron canadensis, MapMan bin assignment (PLAZA 5.0)

Identifier: 2.4.3
Parent bin: Cellular respiration > oxidative phosphorylation
Child terms with annotated genes: Cellular respiration > oxidative phosphorylation > cytochrome c reductase complex > component cytochrome c1 (2); Cellular respiration > oxidative phosphorylation > cytochrome c reductase complex > peptidase component MPP heterodimer (4); Cellular respiration > oxidative phosphorylation > cytochrome c reductase complex > Rieske iron-sulphur component UCR1 (2); Cellular respiration > oxidative phosphorylation > cytochrome c reductase complex > component QCR6 (2); Cellular respiration > oxidative phosphorylation > cytochrome c reductase complex > component QCR7 (2); Cellular respiration > oxidative phosphorylation > cytochrome c reductase complex > component QCR8 (2); Cellular respiration > oxidative phosphorylation > cytochrome c reductase complex > component QCR9 (3)

Cellular respiration > oxidative phosphorylation > cytochrome c reductase complex > component cytochrome c1 (2):
ECA238G0026, ECA232G3296

Cellular respiration > oxidative phosphorylation > cytochrome c reductase complex > peptidase component MPP heterodimer (4):
- ECA233G3242
- ECA234G1024
- ECA234G2575
- ECA236G0631

Cellular respiration > oxidative phosphorylation > cytochrome c reductase complex > Rieske iron-sulphur component UCR1 (2):
ECA246G5046, ECA246G2728

Cellular respiration > oxidative phosphorylation > cytochrome c reductase complex > component QCR6 (2):
- ECA240G1941
- ECA236G2466

Cellular respiration > oxidative phosphorylation > cytochrome c reductase complex > component QCR7 (2):
ECA236G1938, ECA240G2460

Cellular respiration > oxidative phosphorylation > cytochrome c reductase complex > component QCR8 (2):
ECA236G4577, ECA248G3374

Cellular respiration > oxidative phosphorylation > cytochrome c reductase complex > component QCR9 (3):
- ECA233G1974
- ECA238G2045
- ECA248G1642
